Organism: Nitrosotalea sinensis. Proteins placed by automatic annotation (unreviewed entries).

Sub-pathway: L-threonine from L-aspartate
Step 1 of 5: aspartate kinase (EC 2.7.2.4). Genes: NSIN_20120 (A0A2H1EFF1)
  L-aspartate + ATP = 4-phospho-L-aspartate + ADP [RHEA:23776]
Step 4 of 5: homoserine kinase (EC 2.7.1.39). Genes: thrB (NSIN_20033, A0A2H1EER2)
  L-homoserine + ATP = O-phospho-L-homoserine + ADP + H(+) [RHEA:13985]
Step 5 of 5: threonine synthase (EC 4.2.3.1). Genes: thrC (NSIN_20266, A0A2H1EGL0)
  O-phospho-L-homoserine + H2O = L-threonine + phosphate [RHEA:10840]

Not placed at a step:
Other members. Genes: asd (NSIN_20232, A0A2H1EFL6), hom (NSIN_40062, A0A2H1EIL0)

Pathway: L-threonine biosynthesis (amino-acid biosynthesis) in Nitrosotalea sinensis.
